Thiamine diphosphate biosynthesis in Slackia equolifaciens

Class: Cofactor biosynthesis. Proteins placed by automatic annotation (unreviewed entries).

Sub-pathway: 4-amino-2-methyl-5-diphosphomethylpyrimidine from 5-amino-1-(5-phospho-D-ribosyl)imidazole
Step 2 of 3: hydroxymethylpyrimidine kinase (EC 2.7.1.49); phosphooxymethylpyrimidine kinase (EC 2.7.4.7). Genes: thiD (DMP06_02375, A0A3N0B3X6)
  4-amino-5-hydroxymethyl-2-methylpyrimidine + ATP = 4-amino-2-methyl-5-(phosphooxymethyl)pyrimidine + ADP + H(+) [RHEA:23096]
  4-amino-2-methyl-5-(phosphooxymethyl)pyrimidine + ATP = 4-amino-2-methyl-5-(diphosphooxymethyl)pyrimidine + ADP [RHEA:19893]

Sub-pathway: 4-methyl-5-(2-phosphoethyl)-thiazole from 5-(2-hydroxyethyl)-4-methylthiazole
Step 1 of 1: hydroxyethylthiazole kinase (EC 2.7.1.50). Genes: thiM (DMP06_02385, A0A3N0B3F5)
  5-(2-hydroxyethyl)-4-methylthiazole + ATP = 4-methyl-5-(2-phosphooxyethyl)-thiazole + ADP + H(+) [RHEA:24212]

Sub-pathway: thiamine phosphate from 4-amino-2-methyl-5-diphosphomethylpyrimidine and 4-methyl-5-(2-phosphoethyl)-thiazole
Step 1 of 1: thiamine phosphate synthase (EC 2.5.1.3). Genes: thiE (DMP06_02380, A0A3N0B475)
  4-methyl-5-(2-phosphooxyethyl)-thiazole + 4-amino-2-methyl-5-(diphosphooxymethyl)pyrimidine + H(+) = thiamine phosphate + diphosphate [RHEA:22328]
  2-(2-carboxy-4-methylthiazol-5-yl)ethyl phosphate + 4-amino-2-methyl-5-(diphosphooxymethyl)pyrimidine + 2 H(+) = thiamine phosphate + CO2 + diphosphate [RHEA:47848]
  2-[(2R,5Z)-2-carboxy-4-methylthiazol-5(2H)-ylidene]ethyl phosphate + 4-amino-2-methyl-5-(diphosphooxymethyl)pyrimidine + 2 H(+) = thiamine phosphate + CO2 + diphosphate [RHEA:47844]

Not placed at a step:
Member: tRNA uracil 4-sulfurtransferase (EC 2.8.1.4). Genes: thiI (DMP06_04150, A0A3N0B1D2)
  [ThiI sulfur-carrier protein]-S-sulfanyl-L-cysteine + a uridine in tRNA + 2 reduced [2Fe-2S]-[ferredoxin] + ATP + H(+) = [ThiI sulfur-carrier protein]-L-cysteine + a 4-thiouridine in tRNA + 2 oxidized [2Fe-2S]-[ferredoxin] + AMP + diphosphate [RHEA:24176]
  [ThiS sulfur-carrier protein]-C-terminal Gly-Gly-AMP + S-sulfanyl-L-cysteinyl-[cysteine desulfurase] + AH2 = [ThiS sulfur-carrier protein]-C-terminal-Gly-aminoethanethioate + L-cysteinyl-[cysteine desulfurase] + A + AMP + 2 H(+) [RHEA:43340]
Member: phosphomethylpyrimidine synthase (EC 4.1.99.17). Genes: thiC (DMP06_05830, A0A3N0B0W6)
  5-amino-1-(5-phospho-beta-D-ribosyl)imidazole + S-adenosyl-L-methionine = 4-amino-2-methyl-5-(phosphooxymethyl)pyrimidine + CO + 5'-deoxyadenosine + formate + L-methionine + 3 H(+) [RHEA:24840]
